A KEGG organism pathway
Organism: Sphingopyxis granuli (Prokaryotes > Bacteria > Alphaproteobacteria > Sphingopyxis)
Derived from the reference map by orthology, which does not show that the pathway is active here.

## Reactions
* Palmitoyl-CoA => 3-Dehydrosphinganine. Palmitoyl-CoA + L-Serine <=> 3-Dehydrosphinganine + CoA + CO2 (R01281, EC 2.3.1.50). Catalysed by serine palmitoyltransferase: bioF2 (SGRAN_1009).
* 3-Dehydrosphinganine => Oxidized ceramide. 3-Dehydrosphinganine + Acyl-CoA <=> Oxidized ceramide + CoA (R13552, EC 2.3.1.-). Catalysed by bacterial ceramide synthase: yghO (SGRAN_1001).
* Sulfatide => Galactosylceramide. Sulfatide + H2O <=> Galactosylceramide + Sulfate (R04856, EC 3.1.6.1). Catalysed by arylsulfatase: atsA (SGRAN_0977), atsA2 (SGRAN_1166).

This pathway is Sphingolipid metabolism - Sphingopyxis granuli.
KEGG pathway sgi00600
Class: Metabolism > Lipid metabolism
